EMBL GEMs Virgibacillus dokdonensis Marseille P2545: Oxidative Phosphorylation
Organism: Virgibacillus dokdonensis Marseille P2545
11 reactions and 13 genes.
The model file names no subsystems; reactions are grouped by the subsystem or pathway that their identifiers have in BiGG, VMH, KEGG or MetaCyc, so a group may be only a fragment of its pathway.

1. Calcium transport via ABC system (CA2abc), EC 3.6.3.8
   ATP [cytosol] + H2O [cytosol] + Calcium [extracellular space] => ADP [cytosol] + Calcium [cytosol] + H+ [cytosol] + Phosphate [cytosol]
   Genes: WP_077702410.1

2. Glycerol-3-phosphate dehydrogenase (ubiquinone-8) (G3PD5)
   Glycerol 3-phosphate + Ubiquinone-8 => Dihydroxyacetone phosphate + Ubiquinol-8  (cytosol)
   Genes: WP_077705278.1

3. Glycerol-3-phosphate dehydrogenase (menaquinone-8) (G3PD6)
   Glycerol 3-phosphate + Menaquinone 8 => Dihydroxyacetone phosphate + Menaquinol 8  (cytosol)
   Genes: WP_077705278.1

4. Glycerol-3-phosphate dehydrogenase (demethylmenaquinone-8) (G3PD7), EC 1.1.99.5
   2-Demethylmenaquinone 8 + Glycerol 3-phosphate => 2-Demethylmenaquinol 8 + Dihydroxyacetone phosphate  (cytosol)
   Genes: WP_077705278.1

5. L-Lactate dehydrogenase (ubiquinone) (L_LACD2), EC 1.1.2.3
   L-Lactate + Ubiquinone-8 => Pyruvate + Ubiquinol-8  (cytosol)
   Genes: WP_077706252.1 and WP_077706253.1 and WP_077706254.1

6. L-Lactate dehydrogenase (menaquinone) (L_LACD3), EC 1.1.2.3
   L-Lactate + Menaquinone 8 => Menaquinol 8 + Pyruvate  (cytosol)
   Genes: WP_077706252.1 and WP_077706253.1 and WP_077706254.1

7. NADH dehydrogenase (menaquinone-8 & 0 protons) (NADH10)
   H+ + Menaquinone 8 + Nicotinamide adenine dinucleotide - reduced => Menaquinol 8 + Nicotinamide adenine dinucleotide  (cytosol)
   Genes: WP_077702253.1

8. NADPH Quinone Reductase (Ubiquinone-8) (NADPHQR2)
   H+ + Nicotinamide adenine dinucleotide phosphate - reduced + Ubiquinone-8 => Nicotinamide adenine dinucleotide phosphate + Ubiquinol-8  (cytosol)
   Genes: WP_077702969.1

9. NADPH Quinone Reductase (Menaquinone-8) (NADPHQR3)
   H+ + Menaquinone 8 + Nicotinamide adenine dinucleotide phosphate - reduced => Menaquinol 8 + Nicotinamide adenine dinucleotide phosphate  (cytosol)
   Genes: WP_077702253.1

10. Nitrate reductase (Ubiquinol-8) (periplasm) (NO3R1pp)
   2 H+ [cytosol] + Nitrate [cytosol] + Ubiquinol-8 [cytosol] => H2O [cytosol] + Nitrite [cytosol] + Ubiquinone-8 [cytosol] + 2 H+ [periplasm]

11. Thioredoxin reductase (NADPH) (TRDR), EC 1.8.1.9
   H+ + Nicotinamide adenine dinucleotide phosphate - reduced + Oxidized thioredoxin => Nicotinamide adenine dinucleotide phosphate + Reduced thioredoxin  (cytosol)
   Genes: WP_077702375.1 or WP_077702463.1 or WP_077703183.1 or WP_077703649.1 or WP_077705273.1 or WP_077706644.1